A KEGG organism pathway
Organism: Xanthomonas graminis (Prokaryotes > Bacteria > other Gammaproteobacteria > Xanthomonas)
Genes are placed on KEGG's reference pathway by orthology. The organism may not use every step.
Only part of this genome's gene assignments is listed here.

Genes
- ppk1 (KFS84_05375): polyphosphate kinase [K00937; EC 2.7.4.1]
- pnp (KFS84_06855): polyribonucleotide nucleotidyltransferase [K00962; EC 2.7.7.8]
- pcnB (KFS84_11710): poly(A) polymerase [K00970; EC 2.7.7.19]
- eno (KFS84_12010): enolase 1/2/3 [K01689; EC 4.2.1.11]
- rho (KFS84_03670): transcription termination factor Rho [K03628]
- recQ (KFS84_14870): ATP-dependent DNA helicase RecQ [K03654; EC 5.6.2.4]
- hfq (KFS84_11930): host factor-I protein [K03666]
- rhlB (KFS84_03680): ATP-dependent RNA helicase RhlB [K03732; EC 5.6.2.7]
- dnaK (KFS84_10275): molecular chaperone DnaK [K04043]
- groL (KFS84_19840): chaperonin GroEL [K04077; EC 5.6.1.7]
- KFS84_08110: DEAD/DEAH box helicase [K05592; EC 5.6.2.7]
- KFS84_01940: DEAD/DEAH box helicase [K11927; EC 5.6.2.7]
- rnr (KFS84_08480): ribonuclease R [K12573; EC 3.1.13.1]

Name of this pathway: RNA degradation - Xanthomonas graminis
KEGG pathway xgm03018
Class: Genetic Information Processing > Folding, sorting and degradation
